# Sulfur relay system - Klebsiella sp. CTHL.F3a
KEGG pathway klc04122
Organism: Klebsiella sp. CTHL.F3a (Prokaryotes > Bacteria > Enterobacteria > Klebsiella)
Projected from a reference pathway through KEGG orthologs, so not all of it need apply to this organism.
Class: Genetic Information Processing > Folding, sorting and degradation

## Interactions and regulation (reference wiring, genes placed by orthology)
  Key: -> activation, -| inhibition, => induced expression, =| repressed expression, --- binding, -+- dissociation, ..> indirect effect, -/- lost interaction, ... state change.
  iscS/nifS/K7H21_05530 [iscS] -> sseA
  iscS/nifS/K7H21_05530 [iscS] -> tusA
  tusA -> tusD
  tusD -> tusC; tusE
  tusE -> mnmA (binding/association)
  moaD --- moeB
  moaD -> moaE
  K7H21_16425 [ynjE] is linked to iscS/nifS/K7H21_05530 [iscS] (relation type not given)
  iscS/nifS/K7H21_05530 [iscS] -> moeB
  tusB -> tusC
  iscS/nifS/K7H21_05530 [iscS] -> thiI
  thiI --- thiF
  thiS -> thiF

## Genes
  K7H21_05530: cysteine desulfurase [K04487; EC 2.8.1.7]
  iscS (K7H21_07145): cysteine desulfurase [K04487; EC 2.8.1.7]
  nifS (K7H21_09550): cysteine desulfurase NifS [K04487; EC 2.8.1.7]
  sseA (K7H21_07205): 3-mercaptopyruvate sulfurtransferase [K01011; EC 2.8.1.1, 2.8.1.2]
  tusA (K7H21_01570): sulfurtransferase TusA [K04085; EC 2.8.1.-]
  tusB (K7H21_02110): sulfurtransferase complex subunit TusB [K07237]
  tusC (K7H21_02105): sulfurtransferase complex subunit TusC [K07236]
  tusD (K7H21_02100): sulfurtransferase complex subunit TusD [K07235; EC 2.8.1.-]
  tusE (K7H21_17830): sulfurtransferase TusE [K11179; EC 2.8.1.-]
  mnmA (K7H21_16710): tRNA 2-thiouridine(34) synthase MnmA [K00566; EC 2.8.1.13]
  moaE (K7H21_19170): molybdopterin synthase catalytic subunit MoaE [K03635; EC 2.8.1.12]
  moaA (K7H21_19190): GTP 3',8-cyclase MoaA [K03639; EC 4.1.99.22]
  moaD (K7H21_19175): molybdopterin synthase sulfur carrier subunit [K03636]
  K7H21_16425: sulfurtransferase [K21028; EC 2.8.1.11]
  moeB (K7H21_18920): molybdopterin-synthase adenylyltransferase MoeB [K21029; EC 2.7.7.80]
  moaC (K7H21_19180): cyclic pyranopterin monophosphate synthase MoaC [K03637; EC 4.6.1.17]
  mog (K7H21_23950): molybdopterin adenylyltransferase [K03831; EC 2.7.7.75]
  moaB (K7H21_19185): molybdenum cofactor biosynthesis protein B [K03638; EC 2.7.7.75]
  thiI (K7H21_21860): tRNA 4-thiouridine(8) synthase ThiI [K03151; EC 2.8.1.4]
  thiS (K7H21_26505): sulfur carrier protein ThiS [K03154]
  thiF (K7H21_26500): thiazole biosynthesis adenylyltransferase ThiF [K03148; EC 2.7.7.73]
